L-valine biosynthesis in Prevotella heparinolytica

Class: Amino-acid biosynthesis. Proteins placed by automatic annotation (unreviewed entries).

Sub-pathway: L-valine from pyruvate
Step 1 of 4: acetolactate synthase (EC 2.2.1.6). Genes: ilvB (EII33_00135, A0A3P2ADY6)
  2 pyruvate + H(+) = (2S)-2-acetolactate + CO2 [RHEA:25249]
Step 3 of 4: dihydroxy-acid dehydratase (EC 4.2.1.9). Genes: ilvD (EII33_00130, A0A3P2ACW8)
  (2R)-2,3-dihydroxy-3-methylbutanoate = 3-methyl-2-oxobutanoate + H2O [RHEA:24809]
  (2R,3R)-2,3-dihydroxy-3-methylpentanoate = (S)-3-methyl-2-oxopentanoate + H2O [RHEA:27694]
Step 4 of 4: branched-chain-amino-acid transaminase (EC 2.6.1.42). Genes: EII33_04325 (A0A2R3MU08)
  L-leucine + 2-oxoglutarate = 4-methyl-2-oxopentanoate + L-glutamate [RHEA:18321]
  L-valine + 2-oxoglutarate = 3-methyl-2-oxobutanoate + L-glutamate [RHEA:24813]
  L-isoleucine + 2-oxoglutarate = (S)-3-methyl-2-oxopentanoate + L-glutamate [RHEA:24801]

Not placed at a step:
Other members. Genes: ilvC (EII33_00150, A0A3P2AGG9)
